Protein biosynthesis > translation elongation > eEF2 mRNA-translocation factor activity > regulatory eEF2 diphthamide-modification > diphthamide synthetase (DPH6)
Trochodendron aralioides, MapMan bin assignment (PLAZA 5.0)

Identifier: 17.5.2.2.6
Parent bin: Protein biosynthesis > translation elongation > eEF2 mRNA-translocation factor activity > regulatory eEF2 diphthamide-modification

Genes assigned to this bin (1):
- TAR362G0145
